# Toluene degradation - Desulfosarcina alkanivorans
KEGG pathway dalk00623
Organism: Desulfosarcina alkanivorans (Prokaryotes > Bacteria > Thermodesulfobacteriota > Desulfosarcina)
Genes are placed on KEGG's reference pathway by orthology. The organism may not use every step.
Only part of this genome's gene assignments is listed here.
Class: Metabolism > Xenobiotics biodegradation and metabolism

Reactions:
Toluene => Benzylsuccinate. Toluene + Fumarate <=> Benzylsuccinate (R05598, EC 4.1.99.11). Catalysed by benzylsuccinate synthase alpha subunit: DSCA_19210.
3-Chloro-2-methyldienelactone => 3-Chloro-2-methylmaleylacetate. 3-Chloro-2-methyldienelactone + H2O <=> 3-Chloro-2-methylmaleylacetate (R09220, EC 3.1.1.45). Catalysed by carboxymethylenebutenolidase: DSCA_15510.
2-Chloro-5-methyl-cis-dienelactone => 2-Chloro-5-methylmaleylacetate. 2-Chloro-5-methyl-cis-dienelactone + H2O <=> 2-Chloro-5-methylmaleylacetate (R09222, EC 3.1.1.45). Catalysed by carboxymethylenebutenolidase: DSCA_15510.
